Iron-sulfur cluster biosynthesis in Thermodesulfobium narugense DSM 14796

Class: Cofactor biosynthesis. Proteins placed by automatic annotation (unreviewed entries).

Member: cysteine desulfurase (EC 2.8.1.7). Genes: iscS (Thena_1114, M1E834)
  (sulfur carrier)-H + L-cysteine = (sulfur carrier)-SH + L-alanine [RHEA:43892]
